A KEGG organism pathway
Organism: Nyctereutes procyonoides (raccoon dog) (Eukaryotes > Animals > Mammals > Carnivora)
The steps and any description are KEGG's general ones. This genome's genes are matched to them by orthology.

## Reactions
  1D-myo-Inositol 3-phosphate => myo-Inositol. 1D-myo-Inositol 3-phosphate + H2O <=> myo-Inositol + Orthophosphate (R01187, EC 3.1.3.25). Catalysed by myo-inositol-1(or 4)-monophosphatase: IMPA1 (129505214), IMPA2 (129508705).
  myo-Inositol + CDP-diacylglycerol => 1-Phosphatidyl-D-myo-inositol. CDP-diacylglycerol + myo-Inositol <=> CMP + 1-Phosphatidyl-D-myo-inositol (R01802, EC 2.7.8.11). Catalysed by CDP-diacylglycerol--inositol 3-phosphatidyltransferase: CDIPT (129520273).
  1-Phosphatidyl-D-myo-inositol => 1,2-Diacyl-sn-glycerol + Inositol 1-phosphate. 1-Phosphatidyl-D-myo-inositol + H2O <=> Inositol 1-phosphate + 1,2-Diacyl-sn-glycerol (R03332, EC 3.1.4.11). Catalysed by phosphatidylinositol phospholipase C, gamma-1: PLCG1 (129493567); phosphatidylinositol phospholipase C, delta: PLCD1 (129506931), PLCD3 (129511777), PLCD4 (129522820); phosphatidylinositol phospholipase C, beta: PLCB1 (129496894), PLCB4 (129497646), PLCB3 (129500550), PLCB2 (129504276); phosphatidylinositol phospholipase C, gamma-2: PLCG2 (129497753); phosphatidylinositol phospholipase C, epsilon: PLCE1 (129493759); phosphatidylinositol phospholipase C, zeta: PLCZ1 (129505606).
  Inositol 1-phosphate => myo-Inositol. Inositol 1-phosphate + H2O <=> myo-Inositol + Orthophosphate (R01185, EC 3.1.3.25). Catalysed by myo-inositol-1(or 4)-monophosphatase: IMPA1, IMPA2.
  1,2-Diacyl-sn-glycerol => Phosphatidate. ATP + 1,2-Diacyl-sn-glycerol <=> ADP + Phosphatidate (R02240, EC 2.7.1.107). Catalysed by diacylglycerol kinase (ATP): DGKD (129493713), DGKG (129498685), DGKZ (129499977), DGKB (129502710), DGKQ (129510143), DGKA (129511297), DGKE (129511607), DGKI (129516142), DGKH (129516413), DGKK (129517910).
  Phosphatidate => CDP-diacylglycerol. CTP + Phosphatidate <=> Diphosphate + CDP-diacylglycerol (R01799, EC 2.7.7.41). Catalysed by phosphatidate cytidylyltransferase: CDS2 (129493919), CDS1 (129501840).
  1-Phosphatidyl-D-myo-inositol => 1-Phosphatidyl-1D-myo-inositol 4-phosphate. ATP + 1-Phosphatidyl-D-myo-inositol <=> ADP + 1-Phosphatidyl-1D-myo-inositol 4-phosphate (R03361, EC 2.7.1.67). Catalysed by phosphatidylinositol 4-kinase A: PI4KA (129507705); phosphatidylinositol 4-kinase type 2: PI4K2B (129510527), PI4K2A (129523276); phosphatidylinositol 4-kinase B: PI4KB (129501294).
  1-Phosphatidyl-1D-myo-inositol 4-phosphate => 1-Phosphatidyl-D-myo-inositol 4,5-bisphosphate. ATP + 1-Phosphatidyl-1D-myo-inositol 4-phosphate <=> ADP + 1-Phosphatidyl-D-myo-inositol 4,5-bisphosphate (R03469, EC 2.7.1.68). Catalysed by 1-phosphatidylinositol-4-phosphate 5-kinase: PIP5K1B (129500442), PIP5K1A (129501517), 129512842, PIP5K1C (129521501).
  1-Phosphatidyl-D-myo-inositol 4,5-bisphosphate => D-myo-Inositol 1,4,5-trisphosphate + 1,2-Diacyl-sn-glycerol. 1-Phosphatidyl-D-myo-inositol 4,5-bisphosphate + H2O <=> D-myo-Inositol 1,4,5-trisphosphate + 1,2-Diacyl-sn-glycerol (R03435, EC 3.1.4.11). Catalysed by phosphatidylinositol phospholipase C, gamma-1: PLCG1; phosphatidylinositol phospholipase C, delta: PLCD1, PLCD3, PLCD4; phosphatidylinositol phospholipase C, beta: PLCB1, PLCB4, PLCB3, PLCB2; phosphatidylinositol phospholipase C, gamma-2: PLCG2; phosphatidylinositol phospholipase C, epsilon: PLCE1; phosphatidylinositol phospholipase C, zeta: PLCZ1.
  D-myo-Inositol 1,4,5-trisphosphate => 1D-myo-Inositol 1,4-bisphosphate. D-myo-Inositol 1,4,5-trisphosphate + H2O <=> 1D-myo-Inositol 1,4-bisphosphate + Orthophosphate (R03394, EC 3.1.3.56). Catalysed by inositol polyphosphate 5-phosphatase INPP5A: INPP5A (129523404).
  1D-myo-Inositol 1,4-bisphosphate => myo-Inositol 4-phosphate. 1D-myo-Inositol 1,3,4-trisphosphate + H2O <=> D-myo-Inositol 3,4-bisphosphate + Orthophosphate (R03427, EC 3.1.3.57). Catalysed by inositol polyphosphate 1-phosphatase: INPP1 (129522816).
  myo-Inositol 4-phosphate => myo-Inositol. myo-Inositol 4-phosphate + H2O <=> myo-Inositol + Orthophosphate (R01186, EC 3.1.3.25). Catalysed by myo-inositol-1(or 4)-monophosphatase: IMPA1, IMPA2.
  D-myo-Inositol 1,4,5-trisphosphate => 1D-myo-Inositol 1,3,4,5-tetrakisphosphate. ATP + D-myo-Inositol 1,4,5-trisphosphate <=> ADP + 1D-myo-Inositol 1,3,4,5-tetrakisphosphate (R03433, EC 2.7.1.127). Catalysed by 1D-myo-inositol-triphosphate 3-kinase: ITPKC (129500281), ITPKA (129504075), ITPKB (129508761).
  1D-myo-Inositol 1,3,4,5-tetrakisphosphate => 1D-myo-Inositol 1,3,4-trisphosphate. 1D-myo-Inositol 1,3,4,5-tetrakisphosphate + H2O <=> 1D-myo-Inositol 1,3,4-trisphosphate + Orthophosphate (R03430, EC 3.1.3.56). Catalysed by inositol polyphosphate 5-phosphatase INPP5A: INPP5A.
  1D-myo-Inositol 1,3,4-trisphosphate => D-myo-Inositol 3,4-bisphosphate. 1D-myo-Inositol 1,4-bisphosphate + H2O <=> myo-Inositol 4-phosphate + Orthophosphate (R03393, EC 3.1.3.57). Catalysed by inositol polyphosphate 1-phosphatase: INPP1.
  1D-myo-Inositol 1,3,4-trisphosphate => 1D-myo-Inositol 1,3,4,6-tetrakisphosphate. ATP + 1D-myo-Inositol 1,3,4-trisphosphate <=> ADP + 1D-myo-Inositol 1,3,4,6-tetrakisphosphate (R03429, EC 2.7.1.159). Catalysed by inositol-1,3,4-trisphosphate 5/6-kinase / inositol-tetrakisphosphate 1-kinase: ITPK1 (129514990).
  1D-myo-Inositol 1,3,4,6-tetrakisphosphate => 1D-myo-Inositol 1,3,4,5,6-pentakisphosphate. ATP + 1D-myo-Inositol 1,3,4,6-tetrakisphosphate <=> ADP + 1D-myo-Inositol 1,3,4,5,6-pentakisphosphate (R03478, EC 2.7.1.140). Catalysed by inositol-polyphosphate multikinase: IPMK (129499257).
  1D-myo-Inositol 1,3,4,5,6-pentakisphosphate => Phytic acid. Phytic acid + ADP <=> 1D-myo-Inositol 1,3,4,5,6-pentakisphosphate + ATP (R05202, EC 2.7.1.158). Catalysed by inositol-pentakisphosphate 2-kinase: IPPK (129499762).
  Phytic acid => 1-Diphosinositol pentakisphosphate. ATP + Phytic acid <=> ADP + 1-Diphosinositol pentakisphosphate (R05799, EC 2.7.4.24). Catalysed by inositol-hexakisphosphate/diphosphoinositol-pentakisphosphate 1-kinase: PPIP5K2 (129501648), PPIP5K1 (129504269).
  1-Diphosinositol pentakisphosphate => 1D-myo-Inositol 1,5-bis(diphosphate) 2,3,4,6-tetrakisphosphate. ATP + 1-Diphosinositol pentakisphosphate <=> ADP + 1D-myo-Inositol 1,5-bis(diphosphate) 2,3,4,6-tetrakisphosphate (R10548, EC 2.7.4.21). Catalysed by inositol-hexakisphosphate 5-kinase: IP6K3 (129512724), IP6K2 (129521695), IP6K1 (129521852).
  Phytic acid => 5-PP-InsP5. ATP + Phytic acid <=> ADP + 5-PP-InsP5 (R09087, EC 2.7.4.21). Catalysed by inositol-hexakisphosphate 5-kinase: IP6K3, IP6K2, IP6K1.
  5-PP-InsP5 => 1D-myo-Inositol 1,5-bis(diphosphate) 2,3,4,6-tetrakisphosphate. ATP + 5-PP-InsP5 <=> ADP + 1D-myo-Inositol 1,5-bis(diphosphate) 2,3,4,6-tetrakisphosphate (R08964, EC 2.7.4.24). Catalysed by inositol-hexakisphosphate/diphosphoinositol-pentakisphosphate 1-kinase: PPIP5K2, PPIP5K1.
  1D-myo-Inositol 1,3,4-trisphosphate => D-myo-Inositol 1,3-bisphosphate. 1D-myo-Inositol 1,3,4-trisphosphate + H2O <=> D-myo-Inositol 1,3-bisphosphate + Orthophosphate (R10950, EC 3.1.3.66). Catalysed by inositol polyphosphate-4-phosphatase: INPP4B (129504364), INPP4A (129511449).
  D-myo-Inositol 1,3-bisphosphate => Inositol 1-phosphate. D-myo-Inositol 1,3-bisphosphate + H2O <=> Inositol 1-phosphate + Orthophosphate (R03330, EC 3.1.3.64). Catalysed by myotubularin: MTM1 (129518446).
  1D-myo-Inositol 1,3,4,5-tetrakisphosphate => 1D-myo-Inositol 1,3,4,5,6-pentakisphosphate. ATP + 1D-myo-Inositol 1,3,4,5-tetrakisphosphate <=> ADP + 1D-myo-Inositol 1,3,4,5,6-pentakisphosphate (R10953, EC 2.7.1.151). Catalysed by inositol-polyphosphate multikinase: IPMK.
  D-myo-Inositol 1,4,5-trisphosphate => 1D-myo-Inositol 1,4,5,6-tetrakisphosphate. ATP + D-myo-Inositol 1,4,5-trisphosphate <=> ADP + 1D-myo-Inositol 1,4,5,6-tetrakisphosphate (R05800, EC 2.7.1.151). Catalysed by inositol-polyphosphate multikinase: IPMK.
  1D-myo-Inositol 1,4,5,6-tetrakisphosphate => 1D-myo-Inositol 1,3,4,5,6-pentakisphosphate. ATP + 1D-myo-Inositol 1,4,5,6-tetrakisphosphate <=> ADP + 1D-myo-Inositol 1,3,4,5,6-pentakisphosphate (R05801, EC 2.7.1.151). Catalysed by inositol-polyphosphate multikinase: IPMK.
  1-Phosphatidyl-D-myo-inositol 4,5-bisphosphate => 1-Phosphatidyl-1D-myo-inositol 4-phosphate. 1-Phosphatidyl-D-myo-inositol 4,5-bisphosphate + H2O <=> 1-Phosphatidyl-1D-myo-inositol 4-phosphate + Orthophosphate (R04404, EC 3.1.3.36). Catalysed by inositol polyphosphate 5-phosphatase INPP5B/F: OCRL (129518079), INPP5B (129520694); inositol polyphosphate 5-phosphatase INPP5E: INPP5E (129507017); synaptojanin: SYNJ2 (129500400), SYNJ1 (129501998).
  1-Phosphatidyl-1D-myo-inositol 4-phosphate => 1-Phosphatidyl-1D-myo-inositol 3,4-bisphosphate. ATP + 1-Phosphatidyl-1D-myo-inositol 4-phosphate <=> ADP + 1-Phosphatidyl-1D-myo-inositol 3,4-bisphosphate (R05795, EC 2.7.1.154). Catalysed by phosphatidylinositol-4-phosphate 3-kinase: PIK3C2A (129505140), PIK3C2G (129505658), PIK3C2B (129515295); phosphoinositide-3-kinase regulatory subunit alpha/beta/delta: PIK3R1 (129513452), PIK3R3 (129520803), PIK3R2 (129522073).
  1-Phosphatidyl-1D-myo-inositol 3,4-bisphosphate => 1-Phosphatidyl-1D-myo-inositol 3-phosphate. D-myo-Inositol 3,4-bisphosphate + H2O <=> 1D-myo-Inositol 3-phosphate + Orthophosphate (R04372, EC 3.1.3.66). Catalysed by inositol polyphosphate-4-phosphatase: INPP4B, INPP4A.
  1-Phosphatidyl-1D-myo-inositol 3-phosphate => 1-Phosphatidyl-D-myo-inositol. 1-Phosphatidyl-1D-myo-inositol 3-phosphate + H2O <=> 1-Phosphatidyl-D-myo-inositol + Orthophosphate (R03363, EC 3.1.3.64, 3.1.3.67). Catalysed by myotubularin: MTM1; phosphatidylinositol-3,4,5-trisphosphate 3-phosphatase and dual-specificity protein phosphatase PTEN: PTEN (129507556).
  1-Phosphatidyl-D-myo-inositol => 1-Phosphatidyl-1D-myo-inositol 3-phosphate. ATP + 1-Phosphatidyl-D-myo-inositol <=> ADP + 1-Phosphatidyl-1D-myo-inositol 3-phosphate (R03362, EC 2.7.1.137, 2.7.1.154). Catalysed by phosphatidylinositol 3-kinase: PIK3C3 (129508763); phosphatidylinositol-4-phosphate 3-kinase: PIK3C2A, PIK3C2G, PIK3C2B; phosphoinositide-3-kinase regulatory subunit alpha/beta/delta: PIK3R1, PIK3R3, PIK3R2.
  1-Phosphatidyl-1D-myo-inositol 3-phosphate => 1-Phosphatidyl-1D-myo-inositol 3,5-bisphosphate. ATP + 1-Phosphatidyl-1D-myo-inositol 3-phosphate <=> ADP + 1-Phosphatidyl-1D-myo-inositol 3,5-bisphosphate (R05802, EC 2.7.1.150). Catalysed by 1-phosphatidylinositol-3-phosphate 5-kinase: PIKFYVE (129522824).
  1-Phosphatidyl-1D-myo-inositol 3,5-bisphosphate => 1-Phosphatidyl-1D-myo-inositol 5-phosphate. 1-Phosphatidyl-1D-myo-inositol 3,5-bisphosphate + H2O <=> 1-Phosphatidyl-1D-myo-inositol 5-phosphate + Orthophosphate (R10928, EC 3.1.3.95). Catalysed by myotubularin: MTM1; myotubularin-related protein 1/2: MTMR2 (129506699), MTMR1 (129517758); myotubularin-related protein 3/4: MTMR4 (129505293), MTMR3 (129507748); myotubularin-related protein 6/7/8: MTMR6 (129504596), MTMR7 (129515661); myotubularin-related protein 14: MTMR14 (129521410).
  1-Phosphatidyl-1D-myo-inositol 5-phosphate => 1-Phosphatidyl-D-myo-inositol 4,5-bisphosphate. ATP + 1-Phosphatidyl-1D-myo-inositol 5-phosphate <=> ADP + 1-Phosphatidyl-D-myo-inositol 4,5-bisphosphate (R05803, EC 2.7.1.149). Catalysed by 1-phosphatidylinositol-5-phosphate 4-kinase: 129499519, PIP4K2B (129510256), PIP4K2C (129511427), PIP4K2A (129514184).
  1-Phosphatidyl-D-myo-inositol 4,5-bisphosphate => Phosphatidylinositol-3,4,5-trisphosphate. ATP + 1-Phosphatidyl-D-myo-inositol 4,5-bisphosphate <=> ADP + Phosphatidylinositol-3,4,5-trisphosphate (R04545, EC 2.7.1.153). Catalysed by phosphatidylinositol-4,5-bisphosphate 3-kinase catalytic subunit alpha/beta/delta: PIK3CD (129496789), PIK3CA (129498637), PIK3CB (129507069); phosphoinositide-3-kinase regulatory subunit alpha/beta/delta: PIK3R1, PIK3R3, PIK3R2.
  Phosphatidylinositol-3,4,5-trisphosphate => 1-Phosphatidyl-D-myo-inositol 4,5-bisphosphate. Phosphatidylinositol-3,4,5-trisphosphate + H2O <=> 1-Phosphatidyl-D-myo-inositol 4,5-bisphosphate + Orthophosphate (R04513, EC 3.1.3.67). Catalysed by phosphatidylinositol-3,4,5-trisphosphate 3-phosphatase and dual-specificity protein phosphatase PTEN: PTEN.
  1-Phosphatidyl-D-myo-inositol 4,5-bisphosphate => 1-Phosphatidyl-1D-myo-inositol 5-phosphate. 1-Phosphatidyl-D-myo-inositol 4,5-bisphosphate + H2O <=> 1-Phosphatidyl-1D-myo-inositol 5-phosphate + Orthophosphate (R08981, EC 3.1.3.78). Catalysed by phosphatidylinositol-4,5-bisphosphate 4-phosphatase: PIP4P2 (129495774), PIP4P1 (129520681).
  Phosphatidylinositol-3,4,5-trisphosphate => 1-Phosphatidyl-1D-myo-inositol 3,4-bisphosphate. Phosphatidylinositol-3,4,5-trisphosphate + H2O <=> 1-Phosphatidyl-1D-myo-inositol 3,4-bisphosphate + Orthophosphate (R09827, EC 3.1.3.36, 3.1.3.86). Catalysed by inositol polyphosphate 5-phosphatase INPP5B/F: OCRL, INPP5B; phosphatidylinositol-3,4,5-trisphosphate 5-phosphatase 1: INPP5D (129493956); phosphatidylinositol-3,4,5-trisphosphate 5-phosphatase 2: INPPL1 (129506744); inositol polyphosphate 5-phosphatase INPP5E: INPP5E; synaptojanin: SYNJ2, SYNJ1.
  1-Phosphatidyl-1D-myo-inositol 3,4-bisphosphate => 1-Phosphatidyl-1D-myo-inositol 4-phosphate. 1-Phosphatidyl-1D-myo-inositol 3,4-bisphosphate + H2O <=> 1-Phosphatidyl-1D-myo-inositol 4-phosphate + Orthophosphate (R06875, EC 3.1.3.64). Catalysed by myotubularin: MTM1.
  1-Phosphatidyl-1D-myo-inositol 4-phosphate => 1,2-Diacyl-sn-glycerol + 1D-myo-Inositol 1,4-bisphosphate. 1-Phosphatidyl-1D-myo-inositol 4-phosphate + H2O <=> 1D-myo-Inositol 1,4-bisphosphate + 1,2-Diacyl-sn-glycerol (R10952, EC 3.1.4.11). Catalysed by phosphatidylinositol phospholipase C, gamma-1: PLCG1; phosphatidylinositol phospholipase C, delta: PLCD1, PLCD3, PLCD4; phosphatidylinositol phospholipase C, beta: PLCB1, PLCB4, PLCB3, PLCB2; phosphatidylinositol phospholipase C, gamma-2: PLCG2; phosphatidylinositol phospholipase C, epsilon: PLCE1; phosphatidylinositol phospholipase C, zeta: PLCZ1.
  1-Phosphatidyl-1D-myo-inositol 4-phosphate => 1-Phosphatidyl-D-myo-inositol. 1-Phosphatidyl-1D-myo-inositol 4-phosphate + H2O <=> 1-Phosphatidyl-D-myo-inositol + Orthophosphate (R11680, EC 3.1.3.-). Catalysed by phosphatidylinositol 4-phosphatase: SACM1L (129521777); phosphatidylinositol 4-phosphatase: INPP5F (129493573).
  1-Phosphatidyl-D-myo-inositol => 1-Phosphatidyl-1D-myo-inositol 5-phosphate. ATP + 1-Phosphatidyl-D-myo-inositol <=> ADP + 1-Phosphatidyl-1D-myo-inositol 5-phosphate (R10951, EC 2.7.1.150). Catalysed by 1-phosphatidylinositol-3-phosphate 5-kinase: PIKFYVE.

## Other genes on the map
  CALM1 (129495972): calmodulin-1 [K02183]
  CALML6 (129497741): calmodulin-like protein 6 [K02183]
  CALM3 (129500769): calmodulin-3 [K02183]
  CALML4 (129506414): calmodulin-like protein 4 isoform X1 [K02183]
  CALM2 (129511712): calmodulin-2 isoform X1 [K02183]
  129513685: calmodulin-like protein 3 [K02183]
  CALML5 (129513765): calmodulin-like protein 5 [K02183]
  PRKCA (129494612): protein kinase C alpha type [K02677; EC 2.7.11.13]
  ITPR1 (129521608): inositol 1,4,5-trisphosphate receptor type 1 isoform X1 [K04958]
  ITPR2 (129505465): inositol 1,4,5-trisphosphate receptor type 2 [K04959]
  ITPR3 (129512495): inositol 1,4,5-trisphosphate receptor type 3 isoform X1 [K04960]
  BPNT2 (129505326): Golgi-resident PAP phosphatase [K15759; EC 3.1.3.7]
  PRKCB (129519978): protein kinase C beta type isoform X1 [K19662; EC 2.7.11.13]
  PRKCG (129500385): protein kinase C gamma type [K19663; EC 2.7.11.13]

This pathway is Phosphatidylinositol signaling system - Nyctereutes procyonoides (raccoon dog).
KEGG pathway npo04070
Class: Environmental Information Processing > Signal transduction
